# Carbon fixation in photosynthetic organisms - Mangifera indica (mango)
KEGG pathway minc00710
Organism: Mangifera indica (mango) (Eukaryotes > Plants > Eudicots > Sumac family)
Genes are placed on KEGG's reference pathway by orthology. The organism may not use every step.
Class: Metabolism > Energy metabolism

Reductive pentose phosphate cycle (Calvin cycle) (module M00165, complete in this genome)
1) CO2 + D-Ribulose 1,5-bisphosphate => 3-Phospho-D-glycerate. D-Ribulose 1,5-bisphosphate + CO2 + H2O <=> 2 3-Phospho-D-glycerate (R00024, EC 4.1.1.39). Catalysed by ribulose-bisphosphate carboxylase large chain: rbcL (33351778); ribulose-bisphosphate carboxylase small chain: 123195089, 123212859, 123226431.
2) 3-Phospho-D-glycerate => 3-Phospho-D-glyceroyl phosphate. ATP + 3-Phospho-D-glycerate <=> ADP + 3-Phospho-D-glyceroyl phosphate (R01512, EC 2.7.2.3). Catalysed by phosphoglycerate kinase: 123197867, 123198074, 123201535, 123224934, 123225891.
3) 3-Phospho-D-glyceroyl phosphate => D-Glyceraldehyde 3-phosphate. D-Glyceraldehyde 3-phosphate + Orthophosphate + NAD+ <=> 3-Phospho-D-glyceroyl phosphate + NADH + H+ (R01061, EC 1.2.1.12). Catalysed by glyceraldehyde 3-phosphate dehydrogenase (phosphorylating): 123195954, 123198375, 123211241, 123211242, 123213012, 123217252, 123222891, 123226487. Alternatively: D-Glyceraldehyde 3-phosphate + Orthophosphate + NADP+ <=> 3-Phospho-D-glyceroyl phosphate + NADPH + H+ (R01063, EC 1.2.1.13). Catalysed by glyceraldehyde-3-phosphate dehydrogenase (NADP+) (phosphorylating): 123195489, 123202720, 123224567.
4) D-Glyceraldehyde 3-phosphate <=> Glycerone phosphate (R01015, EC 5.3.1.1). Catalysed by triosephosphate isomerase (TIM): 123193329, 123200137, 123207886, 123208947, 123214851, 123226137, 123226961, 123226967.
5) D-Glyceraldehyde 3-phosphate + Glycerone phosphate => D-Fructose 1,6-bisphosphate. D-Fructose 1,6-bisphosphate <=> Glycerone phosphate + D-Glyceraldehyde 3-phosphate (R01068, EC 4.1.2.13). Catalysed by fructose-bisphosphate aldolase, class I: 123201998, 123212986, 123214442, 123214782, 123221363, 123228150, 123228420.
6) D-Fructose 1,6-bisphosphate => D-Fructose 6-phosphate. D-Fructose 1,6-bisphosphate + H2O <=> D-Fructose 6-phosphate + Orthophosphate (R00762, EC 3.1.3.11). Catalysed by fructose-1,6-bisphosphatase I: 123195213, 123202001, 123202542, 123212904, 123229996.
7) D-Fructose 6-phosphate + D-Glyceraldehyde 3-phosphate <=> D-Erythrose 4-phosphate + D-Xylulose 5-phosphate (R01067, EC 2.2.1.1). Catalysed by transketolase: 123216580, 123223822.
8) D-Erythrose 4-phosphate + Glycerone phosphate => Sedoheptulose 1,7-bisphosphate. Sedoheptulose 1,7-bisphosphate <=> Glycerone phosphate + D-Erythrose 4-phosphate (R01829, EC 4.1.2.13). Catalysed by fructose-bisphosphate aldolase, class I: 123201998, 123212986, 123214442, 123214782, 123221363, 123228150, 123228420.
9) From the product of step 7: D-Erythrose 4-phosphate + D-Fructose 6-phosphate => Sedoheptulose 7-phosphate + D-Glyceraldehyde 3-phosphate. Sedoheptulose 7-phosphate + D-Glyceraldehyde 3-phosphate <=> D-Erythrose 4-phosphate + D-Fructose 6-phosphate (R08575, EC 2.2.1.2). Catalysed by transaldolase: 123193395, 123211445, 123213705.
10) From the product of step 8: Sedoheptulose 1,7-bisphosphate => Sedoheptulose 7-phosphate. Sedoheptulose 1,7-bisphosphate + H2O <=> Sedoheptulose 7-phosphate + Orthophosphate (R01845, EC 3.1.3.37). Catalysed by sedoheptulose-bisphosphatase: 123192540.
11) Sedoheptulose 7-phosphate + D-Glyceraldehyde 3-phosphate <=> D-Ribose 5-phosphate + D-Xylulose 5-phosphate (R01641, EC 2.2.1.1). Catalysed by transketolase: 123216580, 123223822.
12) D-Ribose 5-phosphate <=> D-Ribulose 5-phosphate (R01056, EC 5.3.1.6). Catalysed by ribose 5-phosphate isomerase A: 123206310, 123209221, 123214759, 123216274, 123220714, 123227170.
13) From the product of step 11: D-Xylulose 5-phosphate => D-Ribulose 5-phosphate. D-Ribulose 5-phosphate <=> D-Xylulose 5-phosphate (R01529, EC 5.1.3.1). Catalysed by ribulose-phosphate 3-epimerase: 123195511, 123204223, 123211914, 123222789.
14) D-Ribulose 5-phosphate => D-Ribulose 1,5-bisphosphate. ATP + D-Ribulose 5-phosphate <=> ADP + D-Ribulose 1,5-bisphosphate (R01523, EC 2.7.1.19). Catalysed by phosphoribulokinase: 123195811, 123222378.

C4-dicarboxylic acid cycle, NAD - malic enzyme type (module M00171, complete in this genome)
1) Phosphoenolpyruvate => Oxaloacetate. Orthophosphate + Oxaloacetate <=> H2O + Phosphoenolpyruvate + CO2 (R00345, EC 4.1.1.31). Catalysed by phosphoenolpyruvate carboxylase: 123196822, 123201910, 123209371, 123216754.
2) Oxaloacetate <=> L-Aspartate. L-Aspartate + 2-Oxoglutarate <=> Oxaloacetate + L-Glutamate (R00355, EC 2.6.1.1). Catalysed by aspartate aminotransferase, cytoplasmic: 123194656, 123194659, 123195032; aspartate aminotransferase, mitochondrial: 123195546, 123229740.
3) L-Aspartate <=> Oxaloacetate. Reaction R00355 (123194656, 123194659, 123195032, 123195546, 123229740), as in step 2 of module M00171.
4) Oxaloacetate => (S)-Malate. (S)-Malate + NAD+ <=> Oxaloacetate + NADH + H+ (R00342, EC 1.1.1.37). Catalysed by malate dehydrogenase: 123207842, 123212392, 123216028, 123221648; malate dehydrogenase: 123199042, 123199043, 123202175, 123204822, 123206167, 123206200, 123212036, 123214199, 123216735, 123217931.
5) (S)-Malate => Pyruvate. (S)-Malate + NAD+ <=> Pyruvate + CO2 + NADH + H+ (R00214, EC 1.1.1.39). Catalysed by malate dehydrogenase (decarboxylating): 123215684, 123217445.
6) Pyruvate <=> L-Alanine. L-Alanine + 2-Oxoglutarate <=> Pyruvate + L-Glutamate (R00258, EC 2.6.1.2). Catalysed by alanine transaminase: 123211957, 123219413; glutamate--glyoxylate aminotransferase: 123214620, 123217376.
7) L-Alanine <=> Pyruvate. Reaction R00258 (123211957, 123219413, 123214620, 123217376), as in step 6 of module M00171.
8) Pyruvate => Phosphoenolpyruvate. ATP + Pyruvate + Orthophosphate <=> AMP + Phosphoenolpyruvate + Diphosphate (R00206, EC 2.7.9.1). Catalysed by pyruvate, orthophosphate dikinase: 123221300.

C4-dicarboxylic acid cycle, NADP - malic enzyme type (module M00172, complete in this genome)
1) Phosphoenolpyruvate => Oxaloacetate. Reaction R00345 (123196822, 123201910, 123209371, 123216754), as in step 1 of module M00171.
2) Oxaloacetate => (S)-Malate. (S)-Malate + NADP+ <=> Oxaloacetate + NADPH + H+ (R00343, EC 1.1.1.82). Catalysed by malate dehydrogenase (NADP+): 123228376.
3) (S)-Malate <=> Pyruvate + CO2. (S)-Malate + NADP+ <=> Pyruvate + CO2 + NADPH + H+ (R00216, EC 1.1.1.40). Catalysed by malate dehydrogenase (oxaloacetate-decarboxylating)(NADP+): 123194977, 123195313, 123200771, 123211833, 123217943.
4) Pyruvate => Phosphoenolpyruvate. Reaction R00206 (123221300), as in step 8 of module M00171.

Further reactions
- Oxaloacetate => Phosphoenolpyruvate. ATP + Oxaloacetate <=> ADP + Phosphoenolpyruvate + CO2 (R00341, EC 4.1.1.49). Catalysed by phosphoenolpyruvate carboxykinase (ATP): 123199121, 123226736.

Compounds on the reference map, across all species
H2O; CO2; Pyruvate; Oxaloacetate; L-Alanine; L-Aspartate; Phosphoenolpyruvate; D-Fructose 6-phosphate; Glycerone phosphate; D-Ribose 5-phosphate; D-Glyceraldehyde 3-phosphate; (S)-Malate; 3-Phospho-D-glycerate; D-Ribulose 5-phosphate; D-Xylulose 5-phosphate; 3-Phospho-D-glyceroyl phosphate; D-Erythrose 4-phosphate; D-Fructose 1,6-bisphosphate; Sedoheptulose 1,7-bisphosphate; D-Ribulose 1,5-bisphosphate; Sedoheptulose 7-phosphate

Modules complete in this genome
- C4-dicarboxylic acid cycle, phosphoenolpyruvate carboxykinase type (M00170)
- C4-dicarboxylic acid cycle, NAD - malic enzyme type (M00171)
- C4-dicarboxylic acid cycle, NADP - malic enzyme type (M00172)
- CAM (Crassulacean acid metabolism), dark (M00168)
- Reductive pentose phosphate cycle (Calvin cycle) (M00165)
- CAM (Crassulacean acid metabolism), light (M00169)

Related pathways
- Glycolysis / Gluconeogenesis; Phenylalanine, tyrosine and tryptophan biosynthesis; Glyoxylate and dicarboxylate metabolism
